L-proline biosynthesis in Desulfosporosinus meridiei DSM 13257

Class: Amino-acid biosynthesis. Proteins placed by automatic annotation (unreviewed entries).

Sub-pathway: L-glutamate 5-semialdehyde from L-glutamate
Step 1 of 2: glutamate 5-kinase (EC 2.7.2.11). Genes: proB (Desmer_2790, J7IS46)
  L-glutamate + ATP = L-glutamyl 5-phosphate + ADP [RHEA:14877]
Step 2 of 2: glutamate-5-semialdehyde dehydrogenase (EC 1.2.1.41). Genes: proA (Desmer_2789, J7J157)
  L-glutamate 5-semialdehyde + phosphate + NADP(+) = L-glutamyl 5-phosphate + NADPH + H(+) [RHEA:19541]

Sub-pathway: L-proline from L-glutamate 5-semialdehyde
Step 1 of 1: pyrroline-5-carboxylate reductase (EC 1.5.1.2). Genes: proC (Desmer_2791, J7J042)
  L-proline + NAD(+) = (S)-1-pyrroline-5-carboxylate + NADH + 2 H(+) [RHEA:14105]
  L-proline + NADP(+) = (S)-1-pyrroline-5-carboxylate + NADPH + 2 H(+) [RHEA:14109]
